Valine, leucine and isoleucine degradation in Winkia neuii
Subsystem of 33007.25 (emmamglass/ProbioticsAndWomensHealth), a genome-scale metabolic model of Winkia neuii. It holds 12 reactions and 8 genes.
The model file names no subsystems; reactions are grouped by the subsystem or pathway that their identifiers have in BiGG, VMH, KEGG or MetaCyc, so a group may be only a fragment of its pathway.
Identifiers like dex:HWD60_13890 are KEGG genes, often of other species, which seem to stand in for this genome's matching genes.

1. (S)-3-Hydroxyisobutyryl-CoA hydro-lyase (rxn02949_c), EC 4.2.1.17
   Methacrylyl-CoA + H2O <-> (S)-3-Hydroxyisobutyryl-CoA  (cytosol)
   Genes: dex:HWD60_13890

2. Unsaturated Acyl-Coa Hydratase (rxn37861_c), EC 4.2.1.17
   2-methyl-3-hydroxy-butyryl-CoA <-> Tiglyl-CoA + H2O  (cytosol)
   Genes: dex:HWD60_13890

3. Valine Transaminase (rxn38055_c), EC 2.6.1.42, 2.6.1.6
   2-Oxoglutarate + L-Valine <-> L-Glutamate + 3-Methyl-2-oxobutanoate  (cytosol)
   Genes: soo:FBF35_03635 or amyc:CU254_21445

4. Isoleucine Transaminase (rxn38053_c), EC 2.6.1.42
   L-Isoleucine + 2-Oxoglutarate <-> L-Glutamate + 3MOP  (cytosol)
   Genes: soo:FBF35_03635 or amyc:CU254_21445

5. BRANCHED-CHAINAMINOTRANSFERLEU-RXN (rxn38054_c), EC 2.6.1.42, 2.6.1.6, 2.6.1.67
   L-Leucine + 2-Oxoglutarate <-> 4MOP + L-Glutamate  (cytosol)
   Genes: soo:FBF35_03635 or amyc:CU254_21445

6. L-3-Amino-isobutanoate:2-oxoglutarate aminotransferase (rxn02926_c), EC 2.6.1.22
   L-3-Amino-isobutyrate + 2-Oxoglutarate <-> 3-Oxo-2-methylpropanoate + L-Glutamate  (cytosol)
   Genes: chre:IE160_03880

7. (S)-3-Methyl-2-Oxopentanoate:Ferredoxin Oxidoreductase (Decarboxylating; Coa-2-Methylbutanoylating) (rxn14109_c), EC 1.2.7.7
   CoA + 3MOP + 2 Oxidizedferredoxin <-> 2-Methylbutyryl-CoA + CO2 + H+ + 2 Reducedferredoxin  (cytosol)

8. Isovaleryl-Coa Dehydrogenase (rxn27956_c), EC 1.3.8.4, 1.3.99.10, 1.3.99.3
   Isovaleryl-CoA + FAD <-> FADH2 + Dimethylacryloyl-CoA  (cytosol)
   Genes: psf:PSE_4596

9. Enoyl-Coa Hydratase, 3-Hydroxyisovaleryl-Coa Forming (rxn35541_c), EC 4.2.1.17
   Dimethylacryloyl-CoA + H2O <-> 3-Hydroxyisovaleryl-CoA  (cytosol)
   Genes: dex:HWD60_13890

10. Methylmalonate-Semialdehyde Dehydrogenase (Acylating) (rxn35548_c), EC 1.2.1.27
   (2S)-2-methyl-3-oxopropanoate + NAD + CoA <-> NADH + CO2 + Propionyl-CoA  (cytosol)
   Genes: tdf:H9L22_15075

11. Propionyl-Coa Carboxylase (rxn20619_c), EC 6.4.1.3
   Propionyl-CoA + ATP + H2CO3 -> D-methylmalonyl-CoA + ADP + Phosphate + H+  (cytosol)
   Genes: arca:HC352_06230 or fsl:EJO69_07560

12. Methylglutaconyl-Coa Hydratase (rxn27998_c), EC 4.2.1.18
   HMG-CoA <-> 3-Methylglutaconyl-CoA + H2O  (cytosol)